1,2-propanediol degradation in Clostridium fallax

Class: Polyol metabolism. Proteins placed by automatic annotation (unreviewed entries).

Member: phosphate propanoyltransferase (EC 2.3.1.222). Genes: SAMN05443638_11717 (A0A1M4XBW3)
  propanoyl-CoA + phosphate = propanoyl phosphate + CoA [RHEA:28046]
